# Oxidative phosphorylation - Hymenobacter sediminicola
KEGG pathway hsk00190
Organism: Hymenobacter sediminicola (Prokaryotes > Bacteria > Bacteroidota > Hymenobacter)
Genes are placed on KEGG's reference pathway by orthology. The organism may not use every step.
Only part of this genome's gene assignments is listed here.
Class: Metabolism > Energy metabolism

[Reactions]
  Succinate + Quinone => Fumarate + Hydroquinone. Quinone + Succinate <=> Hydroquinone + Fumarate (R02164, EC 1.3.5.1). Catalysed by succinate dehydrogenase flavoprotein subunit: H4317_13560; succinate dehydrogenase iron-sulfur subunit: H4317_13565.
  Ubiquinone + NADH + H+ => Ubiquinol + NAD+. Ubiquinone + NADH + H+ + 4 H+ <=> Ubiquinol + NAD+ + 4 H+ (R11945, EC 7.1.1.2). Catalysed by NADH-quinone oxidoreductase subunit A: H4317_16410; NADH-quinone oxidoreductase subunit B: H4317_16415; NADH-quinone oxidoreductase subunit C: H4317_16420; NADH-quinone oxidoreductase subunit D: H4317_16425; NADH-quinone oxidoreductase subunit E: H4317_16430; NADH-quinone oxidoreductase subunit F: nuoF (H4317_16435); NADH-quinone oxidoreductase subunit H: nuoH (H4317_16445); NADH-quinone oxidoreductase subunit I: H4317_16450; NADH-quinone oxidoreductase subunit J: H4317_16455; NADH-quinone oxidoreductase subunit K: nuoK (H4317_16475); NADH-quinone oxidoreductase subunit L: nuoL (H4317_16480); NADH-quinone oxidoreductase subunit M: H4317_16490; NADH-quinone oxidoreductase subunit N: H4317_16495.

[Other genes on the map]
  H4317_16270: c-type cytochrome [K00406]
  ppk1 (H4317_02335): polyphosphate kinase 1 [K00937; EC 2.7.4.1]
  H4317_04915: inorganic diphosphatase [K01507; EC 3.6.1.1]
  H4317_17675: inorganic diphosphatase [K01507; EC 3.6.1.1]
  atpB (H4317_17715): F-type H+-transporting ATPase subunit a [K02108]
  H4317_17705: F0F1 ATP synthase subunit B [K02109]
  atpE (H4317_17710): F-type H+-transporting ATPase subunit c [K02110]
  H4317_17695: F0F1 ATP synthase subunit alpha [K02111; EC 7.1.2.2, 7.2.2.1]
  H4317_15480: F0F1 ATP synthase subunit beta [K02112; EC 7.1.2.2, 7.2.2.1]
  atpH (H4317_17700): F-type H+-transporting ATPase subunit delta [K02113]
  atpC (H4317_15475): F-type H+-transporting ATPase subunit epsilon [K02114]
  atpG (H4317_17690): F-type H+-transporting ATPase subunit gamma [K02115]
  cyoE (H4317_05540): protoheme IX farnesyltransferase [K02257; EC 2.5.1.141]
  H4317_05535: COX15\/CtaA family protein [K02259; EC 1.17.99.9]
  H4317_05530: cbb3-type cytochrome c oxidase subunit I [K02274; EC 7.1.1.9]
  H4317_05525: cytochrome c oxidase subunit II [K02275; EC 7.1.1.9]
  H4317_05545: cytochrome c oxidase subunit 3 [K02276; EC 7.1.1.9]
  H4317_05550: cytochrome c oxidase subunit 3 [K02276; EC 7.1.1.9]
  H4317_10065: cytochrome c oxidase subunit 3 [K02276; EC 7.1.1.9]
  H4317_05555: cytochrome C oxidase subunit IV family protein [K02277; EC 7.1.1.9]
  H4317_07900: NAD(P)\/FAD-dependent oxidoreductase [K03885; EC 1.6.5.9]
  H4317_16370: NAD(P)\/FAD-dependent oxidoreductase [K03885; EC 1.6.5.9]
  ccoN (H4317_16285): cytochrome-c oxidase, cbb3-type subunit I [K15862; EC 7.1.1.9]

[Modules complete in this genome]
  Cytochrome c oxidase, prokaryotes (M00155)
  F-type ATPase, prokaryotes and chloroplasts (M00157)
